Mureine biosynthesis in Pseudalgibacter alginicilyticus HZ22

Genome GCF_001310225.1 (Bacteroidota); 11 of 11 orthologous groups present.

- MurA, UDP-N-acetylglucosamine enolpyruvyl transferase (COG0766; EC 2.5.1.7): APS56_RS15855 (WP_054730657.1, 436 aa)
- MurB, UDP-N-acetylmuramate dehydrogenase (COG0812; 1.3.1.98): APS56_RS14765 (WP_054730027.1, 337 aa)
- MurC, UDP-N-acetylmuramate-alanine ligase (COG0773; EC 6.3.2.8): APS56_RS06510 (WP_054726244.1, 451 aa), APS56_RS08455 (WP_054727152.1, 450 aa)
- MurD, UDP-N-acetylmuramoylalanine-D-glutamate ligase (COG0771; EC 6.3.2.9): APS56_RS08470 (WP_054727159.1, 445 aa)
- MurE, UDP-N-acetylmuramyl tripeptide synthase (COG0769; EC 6.3.2.13): APS56_RS08480 (WP_054727163.1, 487 aa)
- MurF, UDP-N-acetylmuramyl pentapeptide synthase (COG0770; EC 6.3.2.10): APS56_RS06760 (WP_054726364.1, 426 aa)
- Rfe, UDP-N-acetylmuramyl pentapeptide phosphotransferase/UDP-N-acetylglucosamine-1-phosphate transferase (COG0472; EC 2.7.8.13): APS56_RS08475 (WP_054727161.1, 413 aa)
- MurG, UDP-N-acetylglucosamine:LPS N-acetylglucosamine transferase (COG0707; EC 2.4.1.227): APS56_RS08460 (WP_054727154.1, 368 aa)
- MurI, Glutamate racemase (COG0796; EC 5.1.1.3): APS56_RS08915 (WP_054727318.1, 512 aa), APS56_RS13110 (WP_054729086.1, 259 aa)
- DdlA, D-alanine-D-alanine ligase (COG1181; EC 6.3.2.4): APS56_RS14840 (WP_054730077.1, 327 aa)
- Alr, Alanine racemase (COG0787; EC 5.1.1.1): APS56_RS11250 (WP_054728148.1, 369 aa)
